Pathway: Chloroalkane and chloroalkene degradation - Hoeflea sp. IMCC20628
KEGG pathway hoe00625
Organism: Hoeflea sp. IMCC20628 (Prokaryotes > Bacteria > Alphaproteobacteria > Hoeflea)
Derived from the reference map by orthology, which does not show that the pathway is active here.
Class: Metabolism > Xenobiotics biodegradation and metabolism

Reactions
* 1,2-Dichloroethane => 2-Chloroethanol. 1,2-Dichloroethane + H2O <=> 2-Chloroethanol + Hydrochloric acid (R05284, EC 3.8.1.5). Catalysed by haloalkane dehalogenase: IMCC20628_00940.
* Chloroacetaldehyde => Chloroacetic acid. Chloroacetaldehyde + NAD+ + H2O <=> Chloroacetic acid + NADH + H+ (R05286, EC 1.2.1.3). Catalysed by aldehyde dehydrogenase (NAD+): IMCC20628_00542, IMCC20628_01534, IMCC20628_04057, IMCC20628_04098, IMCC20628_04136, IMCC20628_04745.
* Chloroacetic acid => Glycolate. Chloroacetic acid + H2O <=> Glycolate + Hydrochloric acid (R05287, EC 3.8.1.2). Catalysed by 2-haloacid dehalogenase: IMCC20628_02427, IMCC20628_03680.
* trans-1,3-Dichloropropene => trans-3-Chloro-2-propene-1-ol. trans-1,3-Dichloropropene + H2O <=> trans-3-Chloro-2-propene-1-ol + Hydrochloric acid (R05367, EC 3.8.1.5). Catalysed by haloalkane dehalogenase: IMCC20628_00940.
* trans-3-Chloro-2-propene-1-ol => trans-3-Chloroallyl aldehyde. trans-3-Chloro-2-propene-1-ol + NAD+ <=> trans-3-Chloroallyl aldehyde + NADH + H+ (R05233, EC 1.1.1.1). Catalysed by alcohol dehydrogenase: IMCC20628_03853; S-(hydroxymethyl)glutathione dehydrogenase / alcohol dehydrogenase: IMCC20628_02189.
* trans-3-Chloroallyl aldehyde => trans-3-Chloroacrylic acid. trans-3-Chloroallyl aldehyde + H2O <=> trans-3-Chloroacrylic acid + 2 H+ (R05237, EC 1.2.1.3). Catalysed by aldehyde dehydrogenase (NAD+): IMCC20628_00542, IMCC20628_01534, IMCC20628_04057, IMCC20628_04098, IMCC20628_04136, IMCC20628_04745.
* cis-1,3-Dichloropropene => cis-3-Chloro-2-propene-1-ol. cis-1,3-Dichloropropene + H2O <=> cis-3-Chloro-2-propene-1-ol + Hydrochloric acid (R05368, EC 3.8.1.5). Catalysed by haloalkane dehalogenase: IMCC20628_00940.
* cis-3-Chloro-2-propene-1-ol => cis-3-Chloroallyl aldehyde. cis-3-Chloro-2-propene-1-ol + NAD+ <=> cis-3-Chloroallyl aldehyde + NADH + H+ (R05234, EC 1.1.1.1). Catalysed by alcohol dehydrogenase: IMCC20628_03853; S-(hydroxymethyl)glutathione dehydrogenase / alcohol dehydrogenase: IMCC20628_02189.
* cis-3-Chloroallyl aldehyde => cis-3-Chloroacrylic acid. cis-3-Chloroallyl aldehyde + H2O <=> cis-3-Chloroacrylic acid + 2 H+ (R05238, EC 1.2.1.3). Catalysed by aldehyde dehydrogenase (NAD+): IMCC20628_00542, IMCC20628_01534, IMCC20628_04057, IMCC20628_04098, IMCC20628_04136, IMCC20628_04745.

Compounds on the reference map, across all species
CO2; Acetyl-CoA; Glyoxylate; Formate; Formaldehyde; Acetaldehyde; Glycolate; Oxalate; 3-Oxopropanoate; CO; Ethylene glycol; Acetylene; Dichloromethane; Ethylene; Ethylene oxide; trans-1,3-Dichloropropene; cis-1,3-Dichloropropene; trans-3-Chloro-2-propene-1-ol; cis-3-Chloro-2-propene-1-ol; trans-3-Chloroallyl aldehyde; trans-3-Chloroacrylic acid; cis-3-Chloroacrylic acid; 1,2-Dichloroethane; 2-Chloroethanol; Chloroacetaldehyde; Chloroacetic acid; Tetrachloroethene; Trichloroethene; trans-1,2-Dichloroethene; cis-1,2-Dichloroethene; Vinyl chloride; Trichloroethanol; TCE epoxide; Dichloroacetate; Trichloroacetate; Chloral; cis-3-Chloroallyl aldehyde; 1,1,1-Trichloroethane; 1,1-Dichloroethane; Chloroethane; Chloroethylene oxide; 2-Hydroxyethyl-CoM; 2-Chloro-2-hydroxyethyl-CoM

Related pathways
* Pyruvate metabolism; Glyoxylate and dicarboxylate metabolism; Methane metabolism
